Folate transport and metabolism - Xenopus tropicalis (tropical clawed frog)
KEGG pathway xtr04981
Organism: Xenopus tropicalis (tropical clawed frog) (Eukaryotes > Animals > Amphibians > Anura)
The steps and any description are KEGG's general ones. This genome's genes are matched to them by orthology.
Class: Organismal Systems > Digestive system

Genes:
dhfr (100486206): dihydrofolate reductase [K00287; EC 1.5.1.3]
dhfr (733465): dihydrofolate reductase [K00287; EC 1.5.1.3]
mthfd1 (493369): C-1-tetrahydrofolate synthase, cytoplasmic [K00288; EC 1.5.1.5, 3.5.4.9, 6.3.4.3]
bhmt (496651): betaine--homocysteine S-methyltransferase 1 [K00544; EC 2.1.1.5]
MGC75760 (394486): uncharacterized protein LOC394486 [K00547; EC 2.1.1.10]
mtr (100488827): methionine synthase isoform X1 [K00548; EC 2.1.1.13]
tyms (780313): thymidylate synthase [K00560; EC 2.1.1.45]
shmt2 (493265): serine hydroxymethyltransferase, mitochondrial [K00600; EC 2.1.2.1]
shmt1 (548668): serine hydroxymethyltransferase, cytosolic [K00600; EC 2.1.2.1]
fpgs (100125018): folylpolyglutamate synthase, mitochondrial [K01930; EC 6.3.2.17]
mthfs (100145299): 5-formyltetrahydrofolate cyclo-ligase [K01934; EC 6.3.3.2]
slco1b3 (613085): solute carrier organic anion transporter family member 1B3 [K05043]
abcc1 (100145582): ATP binding cassette subfamily C member 1 [K05665; EC 7.6.2.3]
abcc6 (100493037): multidrug resistance-associated protein 1 [K05665; EC 7.6.2.3]
abcc2 (100485020): canalicular multispecific organic anion transporter 1 [K05666]
abcc3 (100135090): canalicular multispecific organic anion transporter 2 [K05667]
abcc5 (100125060): multidrug resistance-associated protein 5 isoform X1 [K05668]
abcc12 (100493828): multidrug resistance-associated protein 5 isoform X1 [K05668]
abcc4 (100491006): multidrug resistance-associated protein 4 isoform X1 [K05673]
abcg2 (734088): ATP-binding cassette sub-family G member 2 [K05681]
slc22a6 (100487511): solute carrier family 22 member 6-B [K08203]
slc22a8 (100490266): solute carrier family 22 member 6-A [K08203]
100490946: solute carrier family 22 member 6-A [K08205]
folr1 (394697): folate receptor alpha precursor [K13649]
slco2b1 (100125037): solute carrier organic anion transporter family member 2B1 [K14352]
folh1 (100485577): putative N-acetylated-alpha-linked acidic dipeptidase isoform X1 [K14592; EC 3.4.17.21]
slc19a1 (100487033): reduced folate transporter isoform X1 [K14609]
slc46a1 (100145771): proton-coupled folate transporter [K14613]
mthfr (100125082): methylenetetrahydrofolate reductase [K25004; EC 1.5.1.53]
